EMBL GEMs Aquimarina amphilecti DSM 25232: Mannan Metabolism
Organism: Aquimarina amphilecti DSM 25232
9 reactions and 3 genes.
The model file names no subsystems; reactions are grouped by the subsystem or pathway that their identifiers have in BiGG, VMH, KEGG or MetaCyc, so a group may be only a fragment of its pathway.

1. Hydrolysis of galactomannan (extracellular) (GALMAN600a_e)
   149 H2O + Galactomannan (n=600 repeat units mannose, alpha-1,4 man) => 150 Galactomannan(n=4 repeat units mannose, alpha-1,4 man)  (extracellular space)
   Genes: WP_091410516.1

2. Hydrolysis of galactomannan (extracellular) (GALMAN600b_e)
   99 H2O + Galactomannan (n=600 repeat units mannose, alpha-1,4 man) => 100 Galactomannan(n=6 repeat units mannose, alpha-1,4 man)  (extracellular space)
   Genes: WP_091410516.1

3. Hydrolysis of galactomannan (extracellular) (GALMAN600c_e)
   124 H2O + Galactomannan (n=600 repeat units mannose, alpha-1,4 man) => 75 Galactomannan(n=4 repeat units mannose, alpha-1,4 man) + 50 Galactomannan(n=6 repeat units mannose, alpha-1,4 man)  (extracellular space)
   Genes: WP_091410516.1

4. Hydrolysis of glucomannan (extracellular) (GLCMAN600a_e)
   149 H2O + Glucomannan (n=600 repeat units, glc beta-1,4 man) => 150 Glucomannan (n=4 repeat units, glc beta-1,4 man)  (extracellular space)
   Genes: WP_091410516.1 and WP_091411241.1

5. Hydrolysis of glucomannan (extracellular) (GLCMAN600b_e)
   99 H2O + Glucomannan (n=600 repeat units, glc beta-1,4 man) => 100 Glucomannan (n=6 repeat units, glc beta-1,4 man)  (extracellular space)
   Genes: WP_091410516.1 and WP_091411241.1

6. Hydrolysis of glucomannan (extracellular) (GLCMAN600c_e)
   124 H2O + Glucomannan (n=600 repeat units, glc beta-1,4 man) => 75 Glucomannan (n=4 repeat units, glc beta-1,4 man) + 50 Glucomannan (n=6 repeat units, glc beta-1,4 man)  (extracellular space)
   Genes: WP_091410516.1 and WP_091411241.1

7. Mannase (MANA3)
   H2O + Mannotetraose => D-Mannose + Mannotriose (beta-1,4)  (cytosol)
   Genes: WP_091411552.1

8. Mannase (MANA2)
   H2O + Mannotriose (beta-1,4) => D-Mannose + Mannobiose (beta-1,4)  (cytosol)
   Genes: WP_091411552.1

9. Mannase (MANA1)
   H2O + Mannobiose (beta-1,4) => 2 D-Mannose  (cytosol)
   Genes: WP_091411552.1

Genes: WP_091410516.1, WP_091411241.1, WP_091411552.1